Viral life cycle - HIV-1 - Paraburkholderia xenovorans LB400
KEGG pathway bxb03250
Organism: Paraburkholderia xenovorans LB400 (Prokaryotes > Bacteria > Betaproteobacteria > Paraburkholderia)
Projected from a reference pathway through KEGG orthologs, so not all of it need apply to this organism.
Class: Genetic Information Processing > Information processing in viruses

## Genes
DR64_3782: cyclophilin type peptidyl-prolyl cis-trans isomerase/CLD family protein [K03767; EC 5.2.1.8]
